One subsystem of EMBL GEMs Helicobacter cetorum MIT 00 7128, a genome-scale metabolic model of Helicobacter cetorum MIT 00 7128: 67 reactions and 14 genes.
The model file names no subsystems; reactions are grouped by the subsystem or pathway that their identifiers have in BiGG, VMH, KEGG or MetaCyc, so a group may be only a fragment of its pathway.

1. 2-Acyl-sn-glycero-3-phosphatidate (n-C14:0) transporter via facilitated diffusion (periplasm)
   2-tetradecanoyl-sn-glycerol 3-phosphate [periplasm] -> 2-tetradecanoyl-sn-glycerol 3-phosphate [cytosol]

2. 2-Acyl-sn-glycero-3-phosphatidate (n-C14:1) transporter via facilitated diffusion (periplasm)
   2-tetradec-7-enoyl-sn-glycerol 3-phosphate [periplasm] -> 2-tetradec-7-enoyl-sn-glycerol 3-phosphate [cytosol]

3. 2-Acyl-sn-glycero-3-phosphatidate (n-C16:0) transporter via facilitated diffusion (periplasm)
   2-hexadecanoyl-sn-glycerol 3-phosphate [periplasm] -> 2-hexadecanoyl-sn-glycerol 3-phosphate [cytosol]

4. 2-Acyl-sn-glycero-3-phosphatidate (n-C16:1) transporter via facilitated diffusion (periplasm)
   2-hexadec-9-enoyl-sn-glycerol 3-phosphate [periplasm] -> 2-hexadec-9-enoyl-sn-glycerol 3-phosphate [cytosol]

5. 2-Acyl-sn-glycero-3-phosphatidate (n-C18:0) transporter via facilitated diffusion (periplasm)
   2-octadecanoyl-sn-glycerol 3-phosphate [periplasm] -> 2-octadecanoyl-sn-glycerol 3-phosphate [cytosol]

6. 2-Acyl-sn-glycero-3-phosphatidate (n-C18:1) transporter via facilitated diffusion (periplasm)
   2-octadec-11-enoyl-sn-glycerol 3-phosphate [periplasm] -> 2-octadec-11-enoyl-sn-glycerol 3-phosphate [cytosol]

7. 2-Acyl-sn-glycero-3-phosphoethanolamine (n-C12:0) transporter via facilitated diffusion (periplasm)
   2-Acyl-sn-glycero-3-phosphoethanolamine (n-C12:0) [periplasm] -> 2-Acyl-sn-glycero-3-phosphoethanolamine (n-C12:0) [cytosol]

8. 2-Acyl-sn-glycero-3-phosphoethanolamine (n-C14:0) transporter via facilitated diffusion (periplasm)
   2-Acyl-sn-glycero-3-phosphoethanolamine (n-C14:0) [periplasm] -> 2-Acyl-sn-glycero-3-phosphoethanolamine (n-C14:0) [cytosol]

9. 2-Acyl-sn-glycero-3-phosphoethanolamine (n-C16:0) transporter via facilitated diffusion (periplasm)
   2-Acyl-sn-glycero-3-phosphoethanolamine (n-C16:0) [periplasm] -> 2-Acyl-sn-glycero-3-phosphoethanolamine (n-C16:0) [cytosol]

10. 2-Acyl-sn-glycero-3-phosphoethanolamine (n-C16:1) transporter via facilitated diffusion (periplasm)
   2-Acyl-sn-glycero-3-phosphoethanolamine (n-C16:1) [periplasm] -> 2-Acyl-sn-glycero-3-phosphoethanolamine (n-C16:1) [cytosol]

11. 2-Acyl-sn-glycero-3-phosphoethanolamine (n-C18:0) transporter via facilitated diffusion (periplasm)
   2-Acyl-sn-glycero-3-phosphoethanolamine (n-C18:0) [periplasm] -> 2-Acyl-sn-glycero-3-phosphoethanolamine (n-C18:0) [cytosol]

12. 2-Acyl-sn-glycero-3-phosphoethanolamine (n-C18:1) transporter via facilitated diffusion (periplasm)
   2-Acyl-sn-glycero-3-phosphoethanolamine (n-C18:1) [periplasm] -> 2-Acyl-sn-glycero-3-phosphoethanolamine (n-C18:1) [cytosol]

13. 2-Acyl-sn-glycero-3-phosphoglycerol (n-C12:0) transporter via facilitated diffusion (periplasm)
   2-Acyl-sn-glycero-3-phosphoglycerol (n-C12:0) [periplasm] -> 2-Acyl-sn-glycero-3-phosphoglycerol (n-C12:0) [cytosol]

14. 2-Acyl-sn-glycero-3-phosphoglycerol (n-C14:0) transporter via facilitated diffusion (periplasm)
   2-Acyl-sn-glycero-3-phosphoglycerol (n-C14:0) [periplasm] -> 2-Acyl-sn-glycero-3-phosphoglycerol (n-C14:0) [cytosol]

15. 2-Acyl-sn-glycero-3-phosphoglycerol (n-C14:1) transporter via facilitated diffusion (periplasm)
   2-Acyl-sn-glycero-3-phosphoglycerol (n-C14:1) [periplasm] -> 2-Acyl-sn-glycero-3-phosphoglycerol (n-C14:1) [cytosol]

16. 2-Acyl-sn-glycero-3-phosphoglycerol (n-C16:0) transporter via facilitated diffusion (periplasm)
   2-Acyl-sn-glycero-3-phosphoglycerol (n-C16:0) [periplasm] -> 2-Acyl-sn-glycero-3-phosphoglycerol (n-C16:0) [cytosol]

17. 2-Acyl-sn-glycero-3-phosphoglycerol (n-C18:0) transporter via facilitated diffusion (periplasm)
   2-Acyl-sn-glycero-3-phosphoglycerol (n-C18:0) [periplasm] -> 2-Acyl-sn-glycero-3-phosphoglycerol (n-C18:0) [cytosol]

18. 2-Acyl-sn-glycero-3-phosphoglycerol (n-C18:1) transporter via facilitated diffusion (periplasm)
   2-Acyl-sn-glycero-3-phosphoglycerol (n-C18:1) [periplasm] -> 2-Acyl-sn-glycero-3-phosphoglycerol (n-C18:1) [cytosol]

19. 2-oxobutanoate transport out via proton symport (periplasm)
   2-Oxobutanoate [cytosol] + H+ [cytosol] -> H+ [periplasm] + 2-Oxobutanoate [periplasm]

20. 4-hydroxy-L-threonine transport
   H+ [periplasm] + 4-Hydroxy-L-threonine [periplasm] <-> 4-Hydroxy-L-threonine [cytosol] + H+ [cytosol]

21. Acetate reversible transport via proton symport (periplasm)
   Acetate [periplasm] + H+ [periplasm] <-> Acetate [cytosol] + H+ [cytosol]

22. Adenine transport via proton symport (reversible) (periplasm)
   Adenine [periplasm] + H+ [periplasm] <-> Adenine [cytosol] + H+ [cytosol]
   Genes: WP_014661716.1

23. D-alanyl-D-alanine (DalaDala) transport via ABC system (periplasm)
   ATP [cytosol] + H2O [cytosol] + D-Alanyl-D-alanine [periplasm] -> ADP [cytosol] + D-Alanyl-D-alanine [cytosol] + H+ [cytosol] + Phosphate [cytosol]
   Genes: WP_014661775.1 and WP_014661776.1 and WP_014661777.1 and WP_014661778.1 and WP_014661779.1

24. L-arginine transport out via proton antiport (cytoplasm to periplasm)
   L-Arginine [cytosol] + H+ [periplasm] -> H+ [cytosol] + L-Arginine [periplasm]
   Genes: WP_014661404.1

25. Butyrate transport via proton symport, reversible (periplasm)
   Butyrate (n-C4:0) [periplasm] + H+ [periplasm] <-> Butyrate (n-C4:0) [cytosol] + H+ [cytosol]

26. L-Cysteinylglycine (Cys-Gly) transport via ABC system (periplasm)
   ATP [cytosol] + H2O [cytosol] + Cys-Gly [periplasm] -> ADP [cytosol] + Cys-Gly [cytosol] + H+ [cytosol] + Phosphate [cytosol]
   Genes: WP_014661775.1 and WP_014661776.1 and WP_014661777.1 and WP_014661778.1 and WP_014661779.1

27. CO2 transporter via diffusion (periplasm)
   CO2 [periplasm] <-> CO2 [cytosol]
   Genes: none (spontaneous)

28. Ethanol reversible transport via diffusion (periplasm)
   Ethanol [periplasm] <-> Ethanol [cytosol]
   Genes: none (spontaneous)

29. Enterochelin transport2 via ABC system periplasm
   ATP [cytosol] + Enterochelin [cytosol] + H2O [cytosol] -> ADP [cytosol] + H+ [cytosol] + Phosphate [cytosol] + Enterochelin [periplasm]
   Genes: WP_014661833.1

30. D-glucuronate transport via proton symport, reversible (periplasm)
   D-Glucuronate [periplasm] + H+ [periplasm] <-> D-Glucuronate [cytosol] + H+ [cytosol]

31. Glycerol transport via channel (periplasm)
   Glycerol [cytosol] <-> Glycerol [periplasm]
   Genes: none (spontaneous)

32. Guanine transport in via proton symport (periplasm)
   Guanine [periplasm] + H+ [periplasm] -> Guanine [cytosol] + H+ [cytosol]
   Genes: WP_014661716.1

33. H2O transport via diffusion (periplasm)
   H2O [periplasm] <-> H2O [cytosol]
   Genes: none (spontaneous)

34. Hydrogen transport diffusion (periplasm)
   H2 [periplasm] <-> H2 [cytosol]
   Genes: none (spontaneous)

35. Hypoxanthine transport in via proton symport (periplasm)
   H+ [periplasm] + Hypoxanthine [periplasm] -> H+ [cytosol] + Hypoxanthine [cytosol]
   Genes: WP_014661716.1

36. L-isoleucine reversible transport via proton symport (periplasm)
   H+ [periplasm] + L-Isoleucine [periplasm] <-> H+ [cytosol] + L-Isoleucine [cytosol]

37. KDO(2)-lipid IV A transport via ABC system (periplasm)
   ATP [cytosol] + H2O [cytosol] + KDO(2)-lipid IV(A) [cytosol] -> ADP [cytosol] + H+ [cytosol] + Phosphate [cytosol] + KDO(2)-lipid IV(A) [periplasm]
   Genes: WP_014660822.1

38. L-lysine transport out via proton antiport (cytoplasm to periplasm)
   L-Lysine [cytosol] + H+ [periplasm] -> H+ [cytosol] + L-Lysine [periplasm]
   Genes: WP_014661404.1

39. Methanol reversible transport via diffusion (periplasm)
   Methanol [periplasm] <-> Methanol [cytosol]
   Genes: none (spontaneous)

40. Nickel transport out via antiport (periplasm)
   Nickel [cytosol] + H+ [periplasm] + Potassium [periplasm] -> H+ [cytosol] + Potassium [cytosol] + Nickel [periplasm]

41. Nitrate transport in via proton symport (periplasm)
   H+ [periplasm] + Nitrate [periplasm] -> H+ [cytosol] + Nitrate [cytosol]

42. Phosphatidate transport via ABC system (n-C14:0, periplasm)
   ATP [cytosol] + H2O [cytosol] + 1,2-ditetradecanoyl-sn-glycerol 3-phosphate [cytosol] -> ADP [cytosol] + H+ [cytosol] + Phosphate [cytosol] + 1,2-ditetradecanoyl-sn-glycerol 3-phosphate [periplasm]
   Genes: WP_014660822.1

43. Phosphatidate transport via ABC system (n-C14:1, periplasm)
   ATP [cytosol] + H2O [cytosol] + 1,2-ditetradec-7-enoyl-sn-glycerol 3-phosphate [cytosol] -> ADP [cytosol] + H+ [cytosol] + Phosphate [cytosol] + 1,2-ditetradec-7-enoyl-sn-glycerol 3-phosphate [periplasm]
   Genes: WP_014660822.1

44. Phosphatidate transport via ABC system (n-C16:0, periplasm)
   ATP [cytosol] + H2O [cytosol] + 1,2-dihexadecanoyl-sn-glycerol 3-phosphate [cytosol] -> ADP [cytosol] + H+ [cytosol] + Phosphate [cytosol] + 1,2-dihexadecanoyl-sn-glycerol 3-phosphate [periplasm]
   Genes: WP_014660822.1

45. Phosphatidate transport via ABC system (n-C16:1, periplasm)
   ATP [cytosol] + H2O [cytosol] + 1,2-dihexadec-9-enoyl-sn-glycerol 3-phosphate [cytosol] -> ADP [cytosol] + H+ [cytosol] + Phosphate [cytosol] + 1,2-dihexadec-9-enoyl-sn-glycerol 3-phosphate [periplasm]
   Genes: WP_014660822.1

46. Phosphatidate transport via ABC system (n-C18:0, periplasm)
   ATP [cytosol] + H2O [cytosol] + 1,2-dioctadecanoyl-sn-glycerol 3-phosphate [cytosol] -> ADP [cytosol] + H+ [cytosol] + Phosphate [cytosol] + 1,2-dioctadecanoyl-sn-glycerol 3-phosphate [periplasm]
   Genes: WP_014660822.1

47. Phosphatidate transport via ABC system (n-C18:1, periplasm)
   ATP [cytosol] + H2O [cytosol] + 1,2-dioctadec-11-enoyl-sn-glycerol 3-phosphate [cytosol] -> ADP [cytosol] + H+ [cytosol] + Phosphate [cytosol] + 1,2-dioctadec-11-enoyl-sn-glycerol 3-phosphate [periplasm]
   Genes: WP_014660822.1

48. Phosphatidylethanolamine transport via ABC system (n-C12:0, periplasm)
   ATP [cytosol] + H2O [cytosol] + Phosphatidylethanolamine (didodecanoyl, n-C12:0) [cytosol] -> ADP [cytosol] + H+ [cytosol] + Phosphate [cytosol] + Phosphatidylethanolamine (didodecanoyl, n-C12:0) [periplasm]
   Genes: WP_014660822.1 or WP_043902643.1

49. Phosphatidylethanolamine transport via ABC system (n-C14:0, periplasm)
   ATP [cytosol] + H2O [cytosol] + Phosphatidylethanolamine (ditetradecanoyl, n-C14:0) [cytosol] -> ADP [cytosol] + H+ [cytosol] + Phosphate [cytosol] + Phosphatidylethanolamine (ditetradecanoyl, n-C14:0) [periplasm]
   Genes: WP_014660822.1

50. Phosphatidylethanolamine transport via ABC system (n-C16:0, periplasm)
   ATP [cytosol] + H2O [cytosol] + Phosphatidylethanolamine (dihexadecanoyl, n-C16:0) [cytosol] -> ADP [cytosol] + H+ [cytosol] + Phosphate [cytosol] + Phosphatidylethanolamine (dihexadecanoyl, n-C16:0) [periplasm]
   Genes: WP_014660822.1 or WP_043902643.1

51. Phosphatidylethanolamine transport via ABC system (n-C16:1, periplasm)
   ATP [cytosol] + H2O [cytosol] + Phosphatidylethanolamine (dihexadec-9enoyl, n-C16:1) [cytosol] -> ADP [cytosol] + H+ [cytosol] + Phosphate [cytosol] + Phosphatidylethanolamine (dihexadec-9enoyl, n-C16:1) [periplasm]
   Genes: WP_014660822.1 or WP_043902643.1

52. Phosphatidylethanolamine transport via ABC system (n-C18:0, periplasm)
   ATP [cytosol] + H2O [cytosol] + Phosphatidylethanolamine (dioctadecanoyl, n-C18:0) [cytosol] -> ADP [cytosol] + H+ [cytosol] + Phosphate [cytosol] + Phosphatidylethanolamine (dioctadecanoyl, n-C18:0) [periplasm]
   Genes: WP_014660822.1 or WP_043902643.1

53. Phosphatidylethanolamine transport via ABC system (n-C18:1, periplasm)
   ATP [cytosol] + H2O [cytosol] + Phosphatidylethanolamine (dioctadec-11-enoyl, n-C18:1) [cytosol] -> ADP [cytosol] + H+ [cytosol] + Phosphate [cytosol] + Phosphatidylethanolamine (dioctadec-11-enoyl, n-C18:1) [periplasm]
   Genes: WP_014660822.1 or WP_043902643.1

54. Phosphatidylglycerol transport via ABC system (n-C12:0, periplasm)
   ATP [cytosol] + H2O [cytosol] + Phosphatidylglycerol (didodecanoyl, n-C12:0) [cytosol] -> ADP [cytosol] + H+ [cytosol] + Phosphate [cytosol] + Phosphatidylglycerol (didodecanoyl, n-C12:0) [periplasm]
   Genes: WP_014660822.1

55. Phosphatidylglycerol transport via ABC system (n-C14:0, periplasm)
   ATP [cytosol] + H2O [cytosol] + Phosphatidylglycerol (ditetradecanoyl, n-C14:0) [cytosol] -> ADP [cytosol] + H+ [cytosol] + Phosphate [cytosol] + Phosphatidylglycerol (ditetradecanoyl, n-C14:0) [periplasm]
   Genes: WP_014660822.1

56. Phosphatidylglycerol transport via ABC system (n-C14:1, periplasm)
   ATP [cytosol] + H2O [cytosol] + Phosphatidylglycerol (ditetradec-7-enoyl, n-C14:1) [cytosol] -> ADP [cytosol] + H+ [cytosol] + Phosphate [cytosol] + Phosphatidylglycerol (ditetradec-7-enoyl, n-C14:1) [periplasm]
   Genes: WP_014660822.1

57. Phosphatidylglycerol transport via ABC system (n-C16:0, periplasm)
   ATP [cytosol] + H2O [cytosol] + Phosphatidylglycerol (dihexadecanoyl, n-C16:0) [cytosol] -> ADP [cytosol] + H+ [cytosol] + Phosphate [cytosol] + Phosphatidylglycerol (dihexadecanoyl, n-C16:0) [periplasm]
   Genes: WP_014660822.1

58. Phosphatidylglycerol transport via ABC system (n-C18:0, periplasm)
   ATP [cytosol] + H2O [cytosol] + Phosphatidylglycerol (dioctadecanoyl, n-C18:0) [cytosol] -> ADP [cytosol] + H+ [cytosol] + Phosphate [cytosol] + Phosphatidylglycerol (dioctadecanoyl, n-C18:0) [periplasm]
   Genes: WP_014660822.1

59. Phosphatidylglycerol transport via ABC system (n-C18:1, periplasm)
   ATP [cytosol] + H2O [cytosol] + Phosphatidylglycerol (dioctadec-11-enoyl, n-C18:1) [cytosol] -> ADP [cytosol] + H+ [cytosol] + Phosphate [cytosol] + Phosphatidylglycerol (dioctadec-11-enoyl, n-C18:1) [periplasm]
   Genes: WP_014660822.1

60. Protoheme transport via ABC system (periplasm), EC 3.6.3.41
   ATP [cytosol] + H2O [cytosol] + Protoheme [cytosol] -> ADP [cytosol] + H+ [cytosol] + Phosphate [cytosol] + Protoheme [periplasm]
   Genes: WP_014660280.1 and WP_014660281.1 and WP_014661253.1

61. L-Prolinylglycine (Pro-Gly) transport via ABC system (periplasm)
   ATP [cytosol] + H2O [cytosol] + L-Prolinylglycine [periplasm] -> ADP [cytosol] + H+ [cytosol] + Phosphate [cytosol] + L-Prolinylglycine [cytosol]
   Genes: WP_014661775.1 and WP_014661776.1 and WP_014661777.1 and WP_014661778.1 and WP_014661779.1

62. Putrescine transport via ABC system (periplasm), EC 3.6.3.31
   ATP [cytosol] + H2O [cytosol] + Putrescine [periplasm] -> ADP [cytosol] + H+ [cytosol] + Phosphate [cytosol] + Putrescine [cytosol]
   Genes: WP_014661096.1

63. Pyruvate reversible transport via proton symport (periplasm)
   H+ [periplasm] + Pyruvate [periplasm] <-> H+ [cytosol] + Pyruvate [cytosol]

64. Salmochelin S4 transport via ABC system periplasm
   ATP [cytosol] + H2O [cytosol] + Salmochelin-S4 [cytosol] -> ADP [cytosol] + H+ [cytosol] + Phosphate [cytosol] + Salmochelin-S4 [periplasm]
   Genes: WP_014661833.1

65. Toluene transport via diffusion
   Toluene [periplasm] <-> Toluene [cytosol]

66. UHBZ1t LPAREN pp RPAREN
   H+ [periplasm] + 4-Hydroxybenzoate [periplasm] <-> 4-Hydroxybenzoate [cytosol] + H+ [cytosol]

67. L-valine reversible transport via proton symport (periplasm)
   H+ [periplasm] + L-Valine [periplasm] <-> H+ [cytosol] + L-Valine [cytosol]

Genes: WP_014661716.1, WP_014661775.1, WP_014661776.1, WP_014661777.1, WP_014661778.1, WP_014661779.1, WP_014661404.1, WP_014661833.1, WP_014660822.1, WP_043902643.1, WP_014660280.1, WP_014660281.1, WP_014661253.1, WP_014661096.1

Subsystem: Transport, Inner Membrane